Organism: Oryza sativa Japonica Group
Source: PlantRegMap (part 5 of 10)

Genes with the motif in their promoter, continued:
LOC_Os04g56640, LOC_Os04g56646, LOC_Os04g56654, LOC_Os04g56710, LOC_Os04g56730, LOC_Os04g56760, LOC_Os04g56770, LOC_Os04g56810, LOC_Os04g56820, LOC_Os04g56939, LOC_Os04g56960, LOC_Os04g56995, LOC_Os04g57020, LOC_Os04g57150, LOC_Os04g57154, LOC_Os04g57190, LOC_Os04g57340, LOC_Os04g57370, LOC_Os04g57410, LOC_Os04g57430, LOC_Os04g57440, LOC_Os04g57470, LOC_Os04g57480, LOC_Os04g57490, LOC_Os04g57710,
LOC_Os04g57730, LOC_Os04g57750, LOC_Os04g57780, LOC_Os04g57790, LOC_Os04g57804, LOC_Os04g57810, LOC_Os04g57860, LOC_Os04g57920, LOC_Os04g57930, LOC_Os04g57950, LOC_Os04g58000, LOC_Os04g58010, LOC_Os04g58040, LOC_Os04g58055, LOC_Os04g58130, LOC_Os04g58220, LOC_Os04g58230, LOC_Os04g58330, LOC_Os04g58340, LOC_Os04g58350, LOC_Os04g58400, LOC_Os04g58440, LOC_Os04g58460, LOC_Os04g58480, LOC_Os04g58530,
LOC_Os04g58550, LOC_Os04g58555, LOC_Os04g58600, LOC_Os04g58690, LOC_Os04g58720, LOC_Os04g58770, LOC_Os04g58780, LOC_Os04g58790, LOC_Os04g58870, LOC_Os04g58970, LOC_Os04g58980, LOC_Os04g59030, LOC_Os04g59040, LOC_Os04g59060, LOC_Os04g59110, LOC_Os04g59300, LOC_Os04g59360, LOC_Os04g59400, LOC_Os04g59460, LOC_Os04g59494, LOC_Os04g59560, LOC_Os04g59570, LOC_Os04g59600, LOC_Os04g59620, LOC_Os04g59624,
LOC_Os05g00994, LOC_Os05g00998, LOC_Os05g01010, LOC_Os05g01030, LOC_Os05g01080, LOC_Os05g01190, LOC_Os05g01210, LOC_Os05g01230, LOC_Os05g01420, LOC_Os05g01430, LOC_Os05g01450, LOC_Os05g01470, LOC_Os05g01500, LOC_Os05g01510, LOC_Os05g01590, LOC_Os05g01680, LOC_Os05g01750, LOC_Os05g01840, LOC_Os05g01860, LOC_Os05g01870, LOC_Os05g01880, LOC_Os05g01890, LOC_Os05g01920, LOC_Os05g01950, LOC_Os05g01990,
LOC_Os05g01994, LOC_Os05g02030, LOC_Os05g02040, LOC_Os05g02050, LOC_Os05g02080, LOC_Os05g02100, LOC_Os05g02110, LOC_Os05g02130, LOC_Os05g02140, LOC_Os05g02160, LOC_Os05g02180, LOC_Os05g02190, LOC_Os05g02240, LOC_Os05g02400, LOC_Os05g02410, LOC_Os05g02460, LOC_Os05g02490, LOC_Os05g02540, LOC_Os05g02550, LOC_Os05g02560, LOC_Os05g02564, LOC_Os05g02590, LOC_Os05g02610, LOC_Os05g02630, LOC_Os05g02640,
LOC_Os05g02650, LOC_Os05g02680, LOC_Os05g02690, LOC_Os05g02730, LOC_Os05g02820, LOC_Os05g02840, LOC_Os05g02920, LOC_Os05g02960, LOC_Os05g02970, LOC_Os05g03000, LOC_Os05g03020, LOC_Os05g03030, LOC_Os05g03060, LOC_Os05g03070, LOC_Os05g03150, LOC_Os05g03160, LOC_Os05g03200, LOC_Os05g03210, LOC_Os05g03240, LOC_Os05g03280, LOC_Os05g03299, LOC_Os05g03310, LOC_Os05g03320, LOC_Os05g03330, LOC_Os05g03339,
LOC_Os05g03400, LOC_Os05g03440, LOC_Os05g03450, LOC_Os05g03490, LOC_Os05g03500, LOC_Os05g03510, LOC_Os05g03520, LOC_Os05g03540, LOC_Os05g03550, LOC_Os05g03560, LOC_Os05g03600, LOC_Os05g03620, LOC_Os05g03680, LOC_Os05g03750, LOC_Os05g03820, LOC_Os05g03830, LOC_Os05g03865, LOC_Os05g03910, LOC_Os05g04020, LOC_Os05g04030, LOC_Os05g04060, LOC_Os05g04070, LOC_Os05g04080, LOC_Os05g04110, LOC_Os05g04160,
LOC_Os05g04180, LOC_Os05g04210, LOC_Os05g04220, LOC_Os05g04270, LOC_Os05g04290, LOC_Os05g04330, LOC_Os05g04370, LOC_Os05g04470, LOC_Os05g04510, LOC_Os05g04530, LOC_Os05g04540, LOC_Os05g04570, LOC_Os05g04640, LOC_Os05g04650, LOC_Os05g04670, LOC_Os05g04750, LOC_Os05g04770, LOC_Os05g04810, LOC_Os05g04830, LOC_Os05g04840, LOC_Os05g04850, LOC_Os05g04870, LOC_Os05g04940, LOC_Os05g04960, LOC_Os05g05040,
LOC_Os05g05050, LOC_Os05g05130, LOC_Os05g05180, LOC_Os05g05190, LOC_Os05g05200, LOC_Os05g05210, LOC_Os05g05220, LOC_Os05g05240, LOC_Os05g05260, LOC_Os05g05280, LOC_Os05g05300, LOC_Os05g05310, LOC_Os05g05320, LOC_Os05g05370, LOC_Os05g05440, LOC_Os05g05490, LOC_Os05g05500, LOC_Os05g05520, LOC_Os05g05560, LOC_Os05g05570, LOC_Os05g05580, LOC_Os05g05610, LOC_Os05g05660, LOC_Os05g05690, LOC_Os05g05720,
LOC_Os05g05730, LOC_Os05g05740, LOC_Os05g05760, LOC_Os05g05800, LOC_Os05g05810, LOC_Os05g05830, LOC_Os05g05840, LOC_Os05g05860, LOC_Os05g05870, LOC_Os05g05900, LOC_Os05g05920, LOC_Os05g05960, LOC_Os05g05970, LOC_Os05g06000, LOC_Os05g06010, LOC_Os05g06014, LOC_Os05g06028, LOC_Os05g06050, LOC_Os05g06070, LOC_Os05g06080, LOC_Os05g06120, LOC_Os05g06140, LOC_Os05g06150, LOC_Os05g06250, LOC_Os05g06280,
LOC_Os05g06310, LOC_Os05g06320, LOC_Os05g06330, LOC_Os05g06360, LOC_Os05g06390, LOC_Os05g06440, LOC_Os05g06460, LOC_Os05g06470, LOC_Os05g06520, LOC_Os05g06540, LOC_Os05g06550, LOC_Os05g06570, LOC_Os05g06600, LOC_Os05g06630, LOC_Os05g06650, LOC_Os05g06670, LOC_Os05g06770, LOC_Os05g06790, LOC_Os05g06830, LOC_Os05g06840, LOC_Os05g06860, LOC_Os05g06890, LOC_Os05g06910, LOC_Os05g06930, LOC_Os05g06970,
LOC_Os05g07000, LOC_Os05g07010, LOC_Os05g07030, LOC_Os05g07050, LOC_Os05g07070, LOC_Os05g07100, LOC_Os05g07130, LOC_Os05g07180, LOC_Os05g07190, LOC_Os05g07210, LOC_Os05g07250, LOC_Os05g07260, LOC_Os05g07270, LOC_Os05g07290, LOC_Os05g07330, LOC_Os05g07440, LOC_Os05g07590, LOC_Os05g07610, LOC_Os05g07620, LOC_Os05g07700, LOC_Os05g07720, LOC_Os05g07730, LOC_Os05g07840, LOC_Os05g07850, LOC_Os05g07890,
LOC_Os05g07900, LOC_Os05g07950, LOC_Os05g08010, LOC_Os05g08030, LOC_Os05g08040, LOC_Os05g08060, LOC_Os05g08100, LOC_Os05g08110, LOC_Os05g08120, LOC_Os05g08230, LOC_Os05g08350, LOC_Os05g08360, LOC_Os05g08380, LOC_Os05g08400, LOC_Os05g08410, LOC_Os05g08414, LOC_Os05g08440, LOC_Os05g08450, LOC_Os05g08460, LOC_Os05g08480, LOC_Os05g08530, LOC_Os05g08570, LOC_Os05g08600, LOC_Os05g08710, LOC_Os05g08740,
LOC_Os05g08750, LOC_Os05g08760, LOC_Os05g08770, LOC_Os05g08790, LOC_Os05g08820, LOC_Os05g08840, LOC_Os05g08850, LOC_Os05g08854, LOC_Os05g08890, LOC_Os05g08920, LOC_Os05g08940, LOC_Os05g09000, LOC_Os05g09030, LOC_Os05g09050, LOC_Os05g09130, LOC_Os05g09160, LOC_Os05g09350, LOC_Os05g09360, LOC_Os05g09370, LOC_Os05g09480, LOC_Os05g09580, LOC_Os05g09590, LOC_Os05g09630, LOC_Os05g09640, LOC_Os05g09650,
LOC_Os05g09660, LOC_Os05g09700, LOC_Os05g09708, LOC_Os05g10210, LOC_Os05g10230, LOC_Os05g10290, LOC_Os05g10310, LOC_Os05g10330, LOC_Os05g10360, LOC_Os05g10370, LOC_Os05g10400, LOC_Os05g10414, LOC_Os05g10450, LOC_Os05g10590, LOC_Os05g10625, LOC_Os05g10740, LOC_Os05g10750, LOC_Os05g10754, LOC_Os05g10810, LOC_Os05g10820, LOC_Os05g10930, LOC_Os05g10940, LOC_Os05g11000, LOC_Os05g11010, LOC_Os05g11030,
LOC_Os05g11040, LOC_Os05g11090, LOC_Os05g11120, LOC_Os05g11130, LOC_Os05g11180, LOC_Os05g11190, LOC_Os05g11210, LOC_Os05g11220, LOC_Os05g11230, LOC_Os05g11240, LOC_Os05g11340, LOC_Os05g11360, LOC_Os05g11380, LOC_Os05g11460, LOC_Os05g11490, LOC_Os05g11550, LOC_Os05g11600, LOC_Os05g11640, LOC_Os05g11700, LOC_Os05g11710, LOC_Os05g11780, LOC_Os05g11810, LOC_Os05g11870, LOC_Os05g11890, LOC_Os05g11920,
LOC_Os05g11930, LOC_Os05g11960, LOC_Os05g11970, LOC_Os05g11980, LOC_Os05g11990, LOC_Os05g12000, LOC_Os05g12010, LOC_Os05g12020, LOC_Os05g12100, LOC_Os05g12110, LOC_Os05g12120, LOC_Os05g12140, LOC_Os05g12270, LOC_Os05g12330, LOC_Os05g12360, LOC_Os05g12440, LOC_Os05g12450, LOC_Os05g12500, LOC_Os05g12550, LOC_Os05g12720, LOC_Os05g12790, LOC_Os05g12808, LOC_Os05g13360, LOC_Os05g13390, LOC_Os05g13490,
LOC_Os05g13530, LOC_Os05g13560, LOC_Os05g13590, LOC_Os05g13640, LOC_Os05g13650, LOC_Os05g13804, LOC_Os05g13820, LOC_Os05g13830, LOC_Os05g13850, LOC_Os05g13860, LOC_Os05g13870, LOC_Os05g13920, LOC_Os05g13950, LOC_Os05g13960, LOC_Os05g14030, LOC_Os05g14034, LOC_Os05g14040, LOC_Os05g14050, LOC_Os05g14070, LOC_Os05g14150, LOC_Os05g14194, LOC_Os05g14250, LOC_Os05g14290, LOC_Os05g14300, LOC_Os05g14310,
LOC_Os05g14360, LOC_Os05g14440, LOC_Os05g14510, LOC_Os05g14520, LOC_Os05g14570, LOC_Os05g14710, LOC_Os05g14730, LOC_Os05g14770, LOC_Os05g14810, LOC_Os05g14820, LOC_Os05g14830, LOC_Os05g14840, LOC_Os05g14960, LOC_Os05g14990, LOC_Os05g15030, LOC_Os05g15070, LOC_Os05g15100, LOC_Os05g15120, LOC_Os05g15170, LOC_Os05g15180, LOC_Os05g15220, LOC_Os05g15240, LOC_Os05g15260, LOC_Os05g15300, LOC_Os05g15360,
LOC_Os05g15370, LOC_Os05g15400, LOC_Os05g15480, LOC_Os05g15540, LOC_Os05g15600, LOC_Os05g15620, LOC_Os05g15650, LOC_Os05g15670, LOC_Os05g15700, LOC_Os05g15720, LOC_Os05g15810, LOC_Os05g15820, LOC_Os05g16010, LOC_Os05g16030, LOC_Os05g16100, LOC_Os05g16110, LOC_Os05g16130, LOC_Os05g16160, LOC_Os05g16210, LOC_Os05g16220, LOC_Os05g16230, LOC_Os05g16240, LOC_Os05g16250, LOC_Os05g16315, LOC_Os05g16320,
LOC_Os05g16340, LOC_Os05g16360, LOC_Os05g16400, LOC_Os05g16540, LOC_Os05g16570, LOC_Os05g16590, LOC_Os05g16610, LOC_Os05g16664, LOC_Os05g16750, LOC_Os05g16810, LOC_Os05g16860, LOC_Os05g16900, LOC_Os05g16960, LOC_Os05g16990, LOC_Os05g17050, LOC_Os05g17370, LOC_Os05g17380, LOC_Os05g17390, LOC_Os05g17440, LOC_Os05g17560, LOC_Os05g17640, LOC_Os05g17650, LOC_Os05g17680, LOC_Os05g17730, LOC_Os05g17780,
LOC_Os05g17790, LOC_Os05g17849, LOC_Os05g18070, LOC_Os05g18130, LOC_Os05g18200, LOC_Os05g18250, LOC_Os05g18280, LOC_Os05g18350, LOC_Os05g18390, LOC_Os05g18419, LOC_Os05g18480, LOC_Os05g18524, LOC_Os05g18540, LOC_Os05g18560, LOC_Os05g18570, LOC_Os05g18640, LOC_Os05g18650, LOC_Os05g18670, LOC_Os05g18700, LOC_Os05g18730, LOC_Os05g18780, LOC_Os05g18790, LOC_Os05g18840, LOC_Os05g18860, LOC_Os05g18940,
LOC_Os05g18960, LOC_Os05g18970, LOC_Os05g19010, LOC_Os05g19040, LOC_Os05g19120, LOC_Os05g19160, LOC_Os05g19230, LOC_Os05g19250, LOC_Os05g19280, LOC_Os05g19300, LOC_Os05g19320, LOC_Os05g19370, LOC_Os05g19390, LOC_Os05g19420, LOC_Os05g19450, LOC_Os05g19520, LOC_Os05g19610, LOC_Os05g19650, LOC_Os05g19680, LOC_Os05g19710, LOC_Os05g19840, LOC_Os05g19900, LOC_Os05g19930, LOC_Os05g19940, LOC_Os05g20010,
LOC_Os05g20060, LOC_Os05g20090, LOC_Os05g20110, LOC_Os05g20129, LOC_Os05g20190, LOC_Os05g20304, LOC_Os05g20390, LOC_Os05g20810, LOC_Os05g20860, LOC_Os05g20910, LOC_Os05g21060, LOC_Os05g21080, LOC_Os05g21110, LOC_Os05g21140, LOC_Os05g21160, LOC_Os05g22260, LOC_Os05g22370, LOC_Os05g22430, LOC_Os05g22460, LOC_Os05g22470, LOC_Os05g22520, LOC_Os05g22630, LOC_Os05g22650, LOC_Os05g22660, LOC_Os05g22670,
LOC_Os05g22770, LOC_Os05g22790, LOC_Os05g22830, LOC_Os05g22880, LOC_Os05g22930, LOC_Os05g22960, LOC_Os05g22970, LOC_Os05g22980, LOC_Os05g23030, LOC_Os05g23040, LOC_Os05g23070, LOC_Os05g23090, LOC_Os05g23180, LOC_Os05g23200, LOC_Os05g23220, LOC_Os05g23290, LOC_Os05g23360, LOC_Os05g23410, LOC_Os05g23420, LOC_Os05g23430, LOC_Os05g23440, LOC_Os05g23450, LOC_Os05g23460, LOC_Os05g23550, LOC_Os05g23650,
LOC_Os05g23700, LOC_Os05g23720, LOC_Os05g23760, LOC_Os05g23830, LOC_Os05g23850, LOC_Os05g23940, LOC_Os05g23970, LOC_Os05g24000, LOC_Os05g24030, LOC_Os05g24090, LOC_Os05g24110, LOC_Os05g24150, LOC_Os05g24170, LOC_Os05g24260, LOC_Os05g24390, LOC_Os05g24470, LOC_Os05g24510, LOC_Os05g24530, LOC_Os05g24540, LOC_Os05g24670, LOC_Os05g24680, LOC_Os05g24760, LOC_Os05g24880, LOC_Os05g24890, LOC_Os05g24910,
LOC_Os05g24940, LOC_Os05g25030, LOC_Os05g25070, LOC_Os05g25100, LOC_Os05g25220, LOC_Os05g25300, LOC_Os05g25340, LOC_Os05g25360, LOC_Os05g25400, LOC_Os05g25440, LOC_Os05g25460, LOC_Os05g25480, LOC_Os05g25490, LOC_Os05g25520, LOC_Os05g25530, LOC_Os05g25560, LOC_Os05g25570, LOC_Os05g25580, LOC_Os05g25600, LOC_Os05g25640, LOC_Os05g25650, LOC_Os05g25660, LOC_Os05g25670, LOC_Os05g25680, LOC_Os05g25780,
LOC_Os05g25920, LOC_Os05g25930, LOC_Os05g25950, LOC_Os05g25960, LOC_Os05g26026, LOC_Os05g26032, LOC_Os05g26049, LOC_Os05g26120, LOC_Os05g26130, LOC_Os05g26140, LOC_Os05g26150, LOC_Os05g26180, LOC_Os05g26220, LOC_Os05g26260, LOC_Os05g26320, LOC_Os05g26420, LOC_Os05g26540, LOC_Os05g26550, LOC_Os05g26580, LOC_Os05g26610, LOC_Os05g26640, LOC_Os05g26660, LOC_Os05g26800, LOC_Os05g26810, LOC_Os05g26850,
LOC_Os05g26870, LOC_Os05g26954, LOC_Os05g26990, LOC_Os05g27140, LOC_Os05g27160, LOC_Os05g27180, LOC_Os05g27200, LOC_Os05g27250, LOC_Os05g27280, LOC_Os05g27290, LOC_Os05g27370, LOC_Os05g27440, LOC_Os05g27450, LOC_Os05g27480, LOC_Os05g27490, LOC_Os05g27610, LOC_Os05g27640, LOC_Os05g27660, LOC_Os05g27700, LOC_Os05g27749, LOC_Os05g27760, LOC_Os05g27810, LOC_Os05g27870, LOC_Os05g27880, LOC_Os05g27920,
LOC_Os05g27940, LOC_Os05g27950, LOC_Os05g27960, LOC_Os05g28020, LOC_Os05g28050, LOC_Os05g28060, LOC_Os05g28140, LOC_Os05g28190, LOC_Os05g28210, LOC_Os05g28280, LOC_Os05g28290, LOC_Os05g28300, LOC_Os05g28320, LOC_Os05g28350, LOC_Os05g28390, LOC_Os05g28450, LOC_Os05g28460, LOC_Os05g28500, LOC_Os05g28510, LOC_Os05g28590, LOC_Os05g28720, LOC_Os05g28750, LOC_Os05g28760, LOC_Os05g28810, LOC_Os05g28820,
LOC_Os05g28830, LOC_Os05g28860, LOC_Os05g28870, LOC_Os05g28910, LOC_Os05g28940, LOC_Os05g28970, LOC_Os05g28990, LOC_Os05g29080, LOC_Os05g29090, LOC_Os05g29150, LOC_Os05g29170, LOC_Os05g29676, LOC_Os05g29680, LOC_Os05g29730, LOC_Os05g29735, LOC_Os05g29829, LOC_Os05g29940, LOC_Os05g29974, LOC_Os05g30010, LOC_Os05g30080, LOC_Os05g30130, LOC_Os05g30140, LOC_Os05g30160, LOC_Os05g30190, LOC_Os05g30220,
LOC_Os05g30240, LOC_Os05g30340, LOC_Os05g30360, LOC_Os05g30390, LOC_Os05g30430, LOC_Os05g30440, LOC_Os05g30500, LOC_Os05g30510, LOC_Os05g30520, LOC_Os05g30530, LOC_Os05g30550, LOC_Os05g30590, LOC_Os05g30600, LOC_Os05g30650, LOC_Os05g30710, LOC_Os05g30760, LOC_Os05g30790, LOC_Os05g30810, LOC_Os05g30830, LOC_Os05g30840, LOC_Os05g30860, LOC_Os05g30880, LOC_Os05g30890, LOC_Os05g30900, LOC_Os05g30920,
LOC_Os05g30990, LOC_Os05g31000, LOC_Os05g31050, LOC_Os05g31080, LOC_Os05g31100, LOC_Os05g31210, LOC_Os05g31290, LOC_Os05g31370, LOC_Os05g31380, LOC_Os05g31390, LOC_Os05g31420, LOC_Os05g31460, LOC_Os05g31480, LOC_Os05g31530, LOC_Os05g31560, LOC_Os05g31580, LOC_Os05g31600, LOC_Os05g31650, LOC_Os05g31680, LOC_Os05g31690, LOC_Os05g31700, LOC_Os05g31730, LOC_Os05g31760, LOC_Os05g31780, LOC_Os05g31785,
LOC_Os05g31830, LOC_Os05g31840, LOC_Os05g31920, LOC_Os05g31940, LOC_Os05g32020, LOC_Os05g32060, LOC_Os05g32070, LOC_Os05g32100, LOC_Os05g32120, LOC_Os05g32170, LOC_Os05g32190, LOC_Os05g32230, LOC_Os05g32250, LOC_Os05g32270, LOC_Os05g32280, LOC_Os05g32290, LOC_Os05g32310, LOC_Os05g32330, LOC_Os05g32420, LOC_Os05g32470, LOC_Os05g32474, LOC_Os05g32480, LOC_Os05g32530, LOC_Os05g32560, LOC_Os05g32600,
LOC_Os05g32610, LOC_Os05g32640, LOC_Os05g32670, LOC_Os05g32690, LOC_Os05g32710, LOC_Os05g32720, LOC_Os05g32730, LOC_Os05g32830, LOC_Os05g32840, LOC_Os05g32850, LOC_Os05g32930, LOC_Os05g32940, LOC_Os05g32980, LOC_Os05g33010, LOC_Os05g33020, LOC_Os05g33050, LOC_Os05g33130, LOC_Os05g33190, LOC_Os05g33240, LOC_Os05g33290, LOC_Os05g33300, LOC_Os05g33330, LOC_Os05g33440, LOC_Os05g33460, LOC_Os05g33470,
LOC_Os05g33480, LOC_Os05g33500, LOC_Os05g33514, LOC_Os05g33530, LOC_Os05g33644, LOC_Os05g33660, LOC_Os05g33670, LOC_Os05g33680, LOC_Os05g33720, LOC_Os05g33760, LOC_Os05g33770, LOC_Os05g33820, LOC_Os05g33860, LOC_Os05g33900, LOC_Os05g33990, LOC_Os05g34000, LOC_Os05g34020, LOC_Os05g34040, LOC_Os05g34070, LOC_Os05g34130, LOC_Os05g34190, LOC_Os05g34220, LOC_Os05g34230, LOC_Os05g34280, LOC_Os05g34290,
LOC_Os05g34340, LOC_Os05g34460, LOC_Os05g34470, LOC_Os05g34490, LOC_Os05g34530, LOC_Os05g34550, LOC_Os05g34570, LOC_Os05g34600, LOC_Os05g34640, LOC_Os05g34660, LOC_Os05g34730, LOC_Os05g34770, LOC_Os05g34800, LOC_Os05g34810, LOC_Os05g34840, LOC_Os05g34900, LOC_Os05g34910, LOC_Os05g34914, LOC_Os05g34920, LOC_Os05g34950, LOC_Os05g34970, LOC_Os05g35040, LOC_Os05g35070, LOC_Os05g35080, LOC_Os05g35170,
LOC_Os05g35300, LOC_Os05g35350, LOC_Os05g35360, LOC_Os05g35370, LOC_Os05g35420, LOC_Os05g35430, LOC_Os05g35440, LOC_Os05g35444, LOC_Os05g35450, LOC_Os05g35530, LOC_Os05g35540, LOC_Os05g35550, LOC_Os05g35560, LOC_Os05g35580, LOC_Os05g35620, LOC_Os05g35630, LOC_Os05g35650, LOC_Os05g35700, LOC_Os05g35770, LOC_Os05g35780, LOC_Os05g35800, LOC_Os05g35820, LOC_Os05g35870, LOC_Os05g35900, LOC_Os05g35920,
LOC_Os05g35950, LOC_Os05g35980, LOC_Os05g36000, LOC_Os05g36050, LOC_Os05g36080, LOC_Os05g36140, LOC_Os05g36150, LOC_Os05g36320, LOC_Os05g36330, LOC_Os05g36360, LOC_Os05g36380, LOC_Os05g36900, LOC_Os05g36930, LOC_Os05g36940, LOC_Os05g36994, LOC_Os05g37000, LOC_Os05g37050, LOC_Os05g37090, LOC_Os05g37110, LOC_Os05g37140, LOC_Os05g37160, LOC_Os05g37170, LOC_Os05g37180, LOC_Os05g37320, LOC_Os05g37330,
LOC_Os05g37340, LOC_Os05g37480, LOC_Os05g37490, LOC_Os05g37510, LOC_Os05g37530, LOC_Os05g37580, LOC_Os05g37590, LOC_Os05g37610, LOC_Os05g37650, LOC_Os05g37680, LOC_Os05g37720, LOC_Os05g37780, LOC_Os05g37860, LOC_Os05g37884, LOC_Os05g37910, LOC_Os05g37920, LOC_Os05g38000, LOC_Os05g38020, LOC_Os05g38040, LOC_Os05g38110, LOC_Os05g38130, LOC_Os05g38190, LOC_Os05g38210, LOC_Os05g38219, LOC_Os05g38250,
LOC_Os05g38280, LOC_Os05g38290, LOC_Os05g38300, LOC_Os05g38320, LOC_Os05g38330, LOC_Os05g38360, LOC_Os05g38390, LOC_Os05g38400, LOC_Os05g38440, LOC_Os05g38480, LOC_Os05g38490, LOC_Os05g38520, LOC_Os05g38530, LOC_Os05g38580, LOC_Os05g38600, LOC_Os05g38620, LOC_Os05g38650, LOC_Os05g38670, LOC_Os05g38690, LOC_Os05g38700, LOC_Os05g38720, LOC_Os05g38730, LOC_Os05g38750, LOC_Os05g38780, LOC_Os05g38810,
LOC_Os05g38820, LOC_Os05g38850, LOC_Os05g38860, LOC_Os05g38870, LOC_Os05g39050, LOC_Os05g39080, LOC_Os05g39100, LOC_Os05g39120, LOC_Os05g39160, LOC_Os05g39170, LOC_Os05g39190, LOC_Os05g39200, LOC_Os05g39210, LOC_Os05g39360, LOC_Os05g39370, LOC_Os05g39374, LOC_Os05g39400, LOC_Os05g39450, LOC_Os05g39500, LOC_Os05g39520, LOC_Os05g39580, LOC_Os05g39590, LOC_Os05g39610, LOC_Os05g39650, LOC_Os05g39750,
LOC_Os05g39800, LOC_Os05g39840, LOC_Os05g39940, LOC_Os05g39960, LOC_Os05g40000, LOC_Os05g40020, LOC_Os05g40030, LOC_Os05g40050, LOC_Os05g40060, LOC_Os05g40110, LOC_Os05g40120, LOC_Os05g40130, LOC_Os05g40180, LOC_Os05g40230, LOC_Os05g40290, LOC_Os05g40300, LOC_Os05g40330, LOC_Os05g40430, LOC_Os05g40490, LOC_Os05g40560, LOC_Os05g40570, LOC_Os05g40580, LOC_Os05g40590, LOC_Os05g40620, LOC_Os05g40640,
LOC_Os05g40650, LOC_Os05g40700, LOC_Os05g40720, LOC_Os05g40730, LOC_Os05g40740, LOC_Os05g40750, LOC_Os05g40800, LOC_Os05g40820, LOC_Os05g40860, LOC_Os05g40880, LOC_Os05g40900, LOC_Os05g40990, LOC_Os05g41010, LOC_Os05g41080, LOC_Os05g41100, LOC_Os05g41110, LOC_Os05g41120, LOC_Os05g41130, LOC_Os05g41180, LOC_Os05g41190, LOC_Os05g41230, LOC_Os05g41250, LOC_Os05g41300, LOC_Os05g41380, LOC_Os05g41400,
LOC_Os05g41440, LOC_Os05g41480, LOC_Os05g41490, LOC_Os05g41530, LOC_Os05g41570, LOC_Os05g41590, LOC_Os05g41640, LOC_Os05g41670, LOC_Os05g41690, LOC_Os05g41710, LOC_Os05g41720, LOC_Os05g41730, LOC_Os05g41790, LOC_Os05g41795, LOC_Os05g41800, LOC_Os05g41820, LOC_Os05g41880, LOC_Os05g41910, LOC_Os05g41940, LOC_Os05g41950, LOC_Os05g41960, LOC_Os05g41980, LOC_Os05g42000, LOC_Os05g42010, LOC_Os05g42080,
LOC_Os05g42110, LOC_Os05g42120, LOC_Os05g42140, LOC_Os05g42170, LOC_Os05g42200, LOC_Os05g42230, LOC_Os05g42240, LOC_Os05g42330, LOC_Os05g42340, LOC_Os05g42360, LOC_Os05g42424, LOC_Os05g42940, LOC_Os05g42980, LOC_Os05g43050, LOC_Os05g43070, LOC_Os05g43170, LOC_Os05g43180, LOC_Os05g43210, LOC_Os05g43220, LOC_Os05g43240, LOC_Os05g43280, LOC_Os05g43330, LOC_Os05g43400, LOC_Os05g43590, LOC_Os05g43650,
LOC_Os05g43670, LOC_Os05g43720, LOC_Os05g43800, LOC_Os05g43810, LOC_Os05g43890, LOC_Os05g43950, LOC_Os05g43960, LOC_Os05g43970, LOC_Os05g44020, LOC_Os05g44060, LOC_Os05g44090, LOC_Os05g44110, LOC_Os05g44200, LOC_Os05g44220, LOC_Os05g44260, LOC_Os05g44330, LOC_Os05g44350, LOC_Os05g44390, LOC_Os05g44480, LOC_Os05g44530, LOC_Os05g44550, LOC_Os05g44570, LOC_Os05g44580, LOC_Os05g44650, LOC_Os05g44690,
LOC_Os05g44710, LOC_Os05g44750, LOC_Os05g44780, LOC_Os05g44792, LOC_Os05g44800, LOC_Os05g44916, LOC_Os05g44922, LOC_Os05g44940, LOC_Os05g44950, LOC_Os05g44970, LOC_Os05g44980, LOC_Os05g45030, LOC_Os05g45060, LOC_Os05g45070, LOC_Os05g45080, LOC_Os05g45110, LOC_Os05g45230, LOC_Os05g45270, LOC_Os05g45280, LOC_Os05g45310, LOC_Os05g45320, LOC_Os05g45330, LOC_Os05g45340, LOC_Os05g45350, LOC_Os05g45360,
LOC_Os05g45370, LOC_Os05g45410, LOC_Os05g45440, LOC_Os05g45450, LOC_Os05g45500, LOC_Os05g45510, LOC_Os05g45520, LOC_Os05g45540, LOC_Os05g45560, LOC_Os05g45570, LOC_Os05g45580, LOC_Os05g45590, LOC_Os05g45610, LOC_Os05g45640, LOC_Os05g45650, LOC_Os05g45700, LOC_Os05g45760, LOC_Os05g45850, LOC_Os05g45880, LOC_Os05g45890, LOC_Os05g45910, LOC_Os05g45940, LOC_Os05g45950, LOC_Os05g46040, LOC_Os05g46120,
LOC_Os05g46130, LOC_Os05g46140, LOC_Os05g46160, LOC_Os05g46180, LOC_Os05g46200, LOC_Os05g46210, LOC_Os05g46220, LOC_Os05g46260, LOC_Os05g46280, LOC_Os05g46290, LOC_Os05g46300, LOC_Os05g46320, LOC_Os05g46330, LOC_Os05g46450, LOC_Os05g46520, LOC_Os05g46560, LOC_Os05g46570, LOC_Os05g46650, LOC_Os05g46670, LOC_Os05g46700, LOC_Os05g46740, LOC_Os05g46750, LOC_Os05g46760, LOC_Os05g46920, LOC_Os05g46930,
LOC_Os05g46954, LOC_Os05g47446, LOC_Os05g47470, LOC_Os05g47480, LOC_Os05g47490, LOC_Os05g47510, LOC_Os05g47620, LOC_Os05g47630, LOC_Os05g47640, LOC_Os05g47650, LOC_Os05g47660, LOC_Os05g47670, LOC_Os05g47720, LOC_Os05g47810, LOC_Os05g47830, LOC_Os05g47890, LOC_Os05g47930, LOC_Os05g47940, LOC_Os05g47970, LOC_Os05g48070, LOC_Os05g48100, LOC_Os05g48120, LOC_Os05g48200, LOC_Os05g48220, LOC_Os05g48240,
LOC_Os05g48260, LOC_Os05g48290, LOC_Os05g48300, LOC_Os05g48310, LOC_Os05g48320, LOC_Os05g48340, LOC_Os05g48350, LOC_Os05g48360, LOC_Os05g48410, LOC_Os05g48422, LOC_Os05g48450, LOC_Os05g48510, LOC_Os05g48520, LOC_Os05g48540, LOC_Os05g48580, LOC_Os05g48610, LOC_Os05g48670, LOC_Os05g48750, LOC_Os05g48800, LOC_Os05g48840, LOC_Os05g48890, LOC_Os05g48940, LOC_Os05g49030, LOC_Os05g49100, LOC_Os05g49150,
LOC_Os05g49164, LOC_Os05g49170, LOC_Os05g49230, LOC_Os05g49250, LOC_Os05g49290, LOC_Os05g49310, LOC_Os05g49320, LOC_Os05g49330, LOC_Os05g49340, LOC_Os05g49380, LOC_Os05g49470, LOC_Os05g49490, LOC_Os05g49560, LOC_Os05g49620, LOC_Os05g49640, LOC_Os05g49660, LOC_Os05g49670, LOC_Os05g49680, LOC_Os05g49740, LOC_Os05g49760, LOC_Os05g49790, LOC_Os05g49810, LOC_Os05g49920, LOC_Os05g49940, LOC_Os05g49980,
LOC_Os05g49990, LOC_Os05g50020, LOC_Os05g50050, LOC_Os05g50090, LOC_Os05g50120, LOC_Os05g50220, LOC_Os05g50240, LOC_Os05g50310, LOC_Os05g50360, LOC_Os05g50410, LOC_Os05g50420, LOC_Os05g50440, LOC_Os05g50450, LOC_Os05g50480, LOC_Os05g50640, LOC_Os05g50650, LOC_Os05g50654, LOC_Os05g50690, LOC_Os05g50700, LOC_Os05g50770, LOC_Os05g50810, LOC_Os05g50820, LOC_Os05g50840, LOC_Os05g50880, LOC_Os05g50900,
LOC_Os05g50910, LOC_Os05g50930, LOC_Os05g50950, LOC_Os05g50970, LOC_Os05g51080, LOC_Os05g51110, LOC_Os05g51250, LOC_Os05g51300, LOC_Os05g51380, LOC_Os05g51400, LOC_Os05g51640, LOC_Os05g51650, LOC_Os05g51660, LOC_Os05g51754, LOC_Os05g51760, LOC_Os05g51810, LOC_Os05g51820, LOC_Os05g51830, LOC_Os05g51870, LOC_Os05g51920, LOC_Os05g51960, LOC_Os06g01010, LOC_Os06g01040, LOC_Os06g01130, LOC_Os06g01140,
LOC_Os06g01160, LOC_Os06g01170, LOC_Os06g01180, LOC_Os06g01190, LOC_Os06g01200, LOC_Os06g01210, LOC_Os06g01240, LOC_Os06g01320, LOC_Os06g01370, LOC_Os06g01430, LOC_Os06g01460, LOC_Os06g01470, LOC_Os06g01510, LOC_Os06g01640, LOC_Os06g01650, LOC_Os06g01750, LOC_Os06g01770, LOC_Os06g01810, LOC_Os06g01820, LOC_Os06g01830, LOC_Os06g01860, LOC_Os06g01890, LOC_Os06g01920, LOC_Os06g01960, LOC_Os06g01980,
LOC_Os06g02010, LOC_Os06g02100, LOC_Os06g02110, LOC_Os06g02120, LOC_Os06g02160, LOC_Os06g02220, LOC_Os06g02240, LOC_Os06g02270, LOC_Os06g02330, LOC_Os06g02340, LOC_Os06g02350, LOC_Os06g02480, LOC_Os06g02490, LOC_Os06g02510, LOC_Os06g02590, LOC_Os06g02600, LOC_Os06g02660, LOC_Os06g02670, LOC_Os06g02680, LOC_Os06g02690, LOC_Os06g02760, LOC_Os06g02770, LOC_Os06g02820, LOC_Os06g02840, LOC_Os06g02860,
LOC_Os06g02930, LOC_Os06g03010, LOC_Os06g03030, LOC_Os06g03130, LOC_Os06g03165, LOC_Os06g03340, LOC_Os06g03350, LOC_Os06g03370, LOC_Os06g03410, LOC_Os06g03430, LOC_Os06g03450, LOC_Os06g03610, LOC_Os06g03650, LOC_Os06g03676, LOC_Os06g03720, LOC_Os06g03770, LOC_Os06g03790, LOC_Os06g03810, LOC_Os06g03860, LOC_Os06g03880, LOC_Os06g03910, LOC_Os06g03920, LOC_Os06g03940, LOC_Os06g03980, LOC_Os06g04000,
LOC_Os06g04040, LOC_Os06g04140, LOC_Os06g04150, LOC_Os06g04190, LOC_Os06g04195, LOC_Os06g04210, LOC_Os06g04380, LOC_Os06g04390, LOC_Os06g04399, LOC_Os06g04430, LOC_Os06g04440, LOC_Os06g04450, LOC_Os06g04460, LOC_Os06g04490, LOC_Os06g04510, LOC_Os06g04540, LOC_Os06g04560, LOC_Os06g04580, LOC_Os06g04600, LOC_Os06g04620, LOC_Os06g04630, LOC_Os06g04650, LOC_Os06g04660, LOC_Os06g04670, LOC_Os06g04722,
LOC_Os06g04780, LOC_Os06g04820, LOC_Os06g04830, LOC_Os06g04840, LOC_Os06g04900, LOC_Os06g04910, LOC_Os06g04920, LOC_Os06g04980, LOC_Os06g05030, LOC_Os06g05080, LOC_Os06g05090, LOC_Os06g05110, LOC_Os06g05140, LOC_Os06g05180, LOC_Os06g05190, LOC_Os06g05250, LOC_Os06g05260, LOC_Os06g05350, LOC_Os06g05368, LOC_Os06g05390, LOC_Os06g05410, LOC_Os06g05424, LOC_Os06g05520, LOC_Os06g05540, LOC_Os06g05570,
LOC_Os06g05600, LOC_Os06g05650, LOC_Os06g05670, LOC_Os06g05710, LOC_Os06g05740, LOC_Os06g05750, LOC_Os06g05790, LOC_Os06g05840, LOC_Os06g05860, LOC_Os06g05880, LOC_Os06g05900, LOC_Os06g05910, LOC_Os06g05920, LOC_Os06g05950, LOC_Os06g05960, LOC_Os06g06080, LOC_Os06g06115, LOC_Os06g06130, LOC_Os06g06170, LOC_Os06g06180, LOC_Os06g06190, LOC_Os06g06230, LOC_Os06g06240, LOC_Os06g06260, LOC_Os06g06270,
LOC_Os06g06340, LOC_Os06g06370, LOC_Os06g06400, LOC_Os06g06410, LOC_Os06g06420, LOC_Os06g06450, LOC_Os06g06470, LOC_Os06g06480, LOC_Os06g06510, LOC_Os06g06520, LOC_Os06g06540, LOC_Os06g06550, LOC_Os06g06580, LOC_Os06g06600, LOC_Os06g06610, LOC_Os06g06650, LOC_Os06g06660, LOC_Os06g06670, LOC_Os06g06680, LOC_Os06g06710, LOC_Os06g06720, LOC_Os06g06730, LOC_Os06g06740, LOC_Os06g06780, LOC_Os06g06802,
LOC_Os06g06840, LOC_Os06g06910, LOC_Os06g06950, LOC_Os06g06970, LOC_Os06g06980, LOC_Os06g07060, LOC_Os06g07090, LOC_Os06g07110, LOC_Os06g07120, LOC_Os06g07140, LOC_Os06g07150, LOC_Os06g07160, LOC_Os06g07180, LOC_Os06g07190, LOC_Os06g07210, LOC_Os06g07230, LOC_Os06g07270, LOC_Os06g07350, LOC_Os06g07380, LOC_Os06g07390, LOC_Os06g07430, LOC_Os06g07460, LOC_Os06g07470, LOC_Os06g07474, LOC_Os06g07480

Regulon: LOC_Os04g57340 targets
